# Cell cycle organisation > organelle division > mitochondrion and peroxisome division > dynamin-like protein (DRP3)

Organism: Micromonas commoda
Source: MapMan bin assignment (PLAZA 5.0)

Genes assigned to this bin (1):
- MCO08G293

Identifier: 13.6.2.1
Parent bin: Cell cycle organisation > organelle division > mitochondrion and peroxisome division
